Acetyl-CoA biosynthesis in Brucella thiophenivorans

Class: Metabolic intermediate biosynthesis. Proteins placed by automatic annotation (unreviewed entries).

Sub-pathway: acetyl-CoA from acetate
Step 1 of 2: acetate kinase (EC 2.7.2.1). Genes: ackA (CEV31_4365, A0A256FRU1)
  acetate + ATP = acetyl phosphate + ADP [RHEA:11352]
